One subsystem of EMBL GEMs Polaribacter atrinae KACC 17473, a genome-scale metabolic model of Polaribacter atrinae KACC 17473: 42 reactions and 21 genes.
The model file names no subsystems; reactions are grouped by the subsystem or pathway that their identifiers have in BiGG, VMH, KEGG or MetaCyc, so a group may be only a fragment of its pathway.

1. 2 Phosphoglycolate transport inout via proton symport
   H+ [extracellular space] + 2-Phosphoglycolate [extracellular space] <=> 2-Phosphoglycolate [cytosol] + H+ [cytosol]

2. 6 Phospho D gluconate transport inout via proton symport
   H+ [extracellular space] + 6-Phospho-D-gluconate [extracellular space] <=> 6-Phospho-D-gluconate [cytosol] + H+ [cytosol]

3. N-Acetyl-D-glucosamine transport via PEP:Pyr PTS
   Phosphoenolpyruvate [cytosol] + N-Acetyl-D-glucosamine [extracellular space] => N-Acetyl-D-glucosamine 6-phosphate [cytosol] + Pyruvate [cytosol]

4. Adenosine transport in via proton symport
   Adenosine [extracellular space] + H+ [extracellular space] => Adenosine [cytosol] + H+ [cytosol]
   Genes: WP_068448762.1

5. L-arabinose transport via proton symport
   L-Arabinose [extracellular space] + H+ [extracellular space] <=> L-Arabinose [cytosol] + H+ [cytosol]
   Genes: WP_068447371.1

6. L asparagine reversible transport via proton symport
   L-Asparagine [extracellular space] + H+ [extracellular space] <=> L-Asparagine [cytosol] + H+ [cytosol]

7. L aspartate reversible transport via proton symport
   L-Aspartate [extracellular space] + H+ [extracellular space] <=> L-Aspartate [cytosol] + H+ [cytosol]
   Genes: WP_068452962.1

8. Cadmium transport out via ABC system, EC 3.6.3.46
   ATP [cytosol] + Cadmium [cytosol] + H2O [cytosol] => ADP [cytosol] + H+ [cytosol] + Phosphate [cytosol] + Cadmium [extracellular space]
   Genes: WP_068449870.1

9. Citrate transport in via Ni complex
   Citrate [extracellular space] + H+ [extracellular space] + Nickel [extracellular space] => Citrate [cytosol] + H+ [cytosol] + Nickel [cytosol]

10. Citrate transport in via Zn complex
   Citrate [extracellular space] + H+ [extracellular space] + Zinc [extracellular space] => Citrate [cytosol] + H+ [cytosol] + Zinc [cytosol]

11. Cobalt (Co+2) transport via diffusion (extracellular to cytoplasm)
   Co2+ [cytosol] <=> Co2+ [extracellular space]

12. Copper export via ATPase, EC 3.6.3.4
   ATP [cytosol] + Cu2+ [cytosol] + H2O [cytosol] => ADP [cytosol] + H+ [cytosol] + Phosphate [cytosol] + Cu2+ [extracellular space]
   Genes: WP_082864233.1

13. Cytidine transport in via proton symport
   Cytidine [extracellular space] + H+ [extracellular space] => Cytidine [cytosol] + H+ [cytosol]
   Genes: WP_068448762.1

14. Dodecanoate transport via proton symport
   Dodecanoate (n-C12:0) [periplasm] + H+ [periplasm] => Dodecanoate (n-C12:0) [cytosol] + H+ [cytosol]

15. Iron (II) transport via ABC system
   ATP [cytosol] + H2O [cytosol] + Fe2+ [extracellular space] => ADP [cytosol] + Fe2+ [cytosol] + H+ [cytosol] + Phosphate [cytosol]
   Genes: WP_068446858.1 or WP_068447309.1

16. D galactose transport in via proton symport
   D-Galactose [extracellular space] + H+ [extracellular space] => D-Galactose [cytosol] + H+ [cytosol]
   Genes: WP_068447371.1 or WP_068451999.1

17. Galactitol transport via PEP:Pyr PTS
   Phosphoenolpyruvate [cytosol] + Galactitol [extracellular space] => Galactitol 1-phosphate [cytosol] + Pyruvate [cytosol]

18. D-galacturonate transport via proton symport, reversible
   D-Galacturonate [extracellular space] + H+ [extracellular space] <=> D-Galacturonate [cytosol] + H+ [cytosol]
   Genes: WP_068447847.1

19. D-glucuronate transport via proton symport, reversible
   D-Glucuronate [extracellular space] + H+ [extracellular space] <=> D-Glucuronate [cytosol] + H+ [cytosol]
   Genes: WP_068447847.1

20. L glutamate transport via proton symport  reversible
   L-Glutamate [extracellular space] + H+ [extracellular space] <=> L-Glutamate [cytosol] + H+ [cytosol]
   Genes: WP_068452962.1

21. Glycine betaine transport via proton symport, reversible
   Glycine betaine [extracellular space] + H+ [extracellular space] <=> Glycine betaine [cytosol] + H+ [cytosol]
   Genes: WP_068450083.1

22. Glycerol transport via uniport (facilitated diffusion)
   Glycerol [extracellular space] => Glycerol [cytosol]
   Genes: WP_068451693.1

23. Hexadecanoate transport via proton symport
   H+ [periplasm] + Hexadecanoate (n-C16:0) [periplasm] => H+ [cytosol] + Hexadecanoate (n-C16:0) [cytosol]
   Genes: WP_068450454.1

24. L isoleucine reversible transport via proton symport
   H+ [extracellular space] + L-Isoleucine [extracellular space] <=> H+ [cytosol] + L-Isoleucine [cytosol]
   Genes: WP_068447506.1

25. Inositol transport in via proton symport
   H+ [extracellular space] + Myo-Inositol [extracellular space] <=> H+ [cytosol] + Myo-Inositol [cytosol]

26. Potassium transport via uniport (facilitated diffusion)
   Potassium [extracellular space] => Potassium [cytosol]
   Genes: WP_068448151.1

27. L leucine reversible transport via proton symport
   H+ [extracellular space] + L-Leucine [extracellular space] <=> H+ [cytosol] + L-Leucine [cytosol]
   Genes: WP_068447506.1

28. L lysine transport out via proton antiport reversible
   L-Lysine [cytosol] + H+ [extracellular space] => H+ [cytosol] + L-Lysine [extracellular space]
   Genes: WP_068448523.1

29. Malate HNa lactate antiporter
   L-Lactate [cytosol] + Sodium [cytosol] + 2 H+ [extracellular space] + L-Malate [extracellular space] => 2 H+ [cytosol] + L-Malate [cytosol] + L-Lactate [extracellular space] + Sodium [extracellular space]
   Genes: WP_068448874.1

30. MALTHPabc
   ATP [cytosol] + H2O [cytosol] + Maltoheptaose [extracellular space] => ADP [cytosol] + H+ [cytosol] + Maltoheptaose [cytosol] + Phosphate [cytosol]

31. Magnesium transport in/out via permease (no H+)
   Magnesium [extracellular space] => Magnesium [cytosol]
   Genes: WP_068447776.1 or WP_068449519.1

32. Ammonia ireversible transport (periplasm)
   H+ [periplasm] + Ammonium [periplasm] => H+ [cytosol] + Ammonium [cytosol]
   Genes: WP_068448650.1

33. O-antigen unit (O5) translocase
   H+ [periplasm] + Undecaprenyl diphosphate galactose-rhamnose-mannose-abequose-acetyl [cytosol] => H+ [cytosol] + Undecaprenyl diphosphate galactose-rhamnose-mannose-abequose-acetyl [periplasm]

34. O-antigen unit (O5) translocase
   Undecaprenyl diphosphate galactose-rhamnose-mannose-abequose-acetyl [periplasm] => Undecaprenyl diphosphate galactose-rhamnose-mannose-abequose-acetyl [extracellular space]

35. Octadecanoate transport via proton symport
   H+ [periplasm] + Octadecanoate (n-C18:0) [periplasm] => H+ [cytosol] + Octadecanoate (n-C18:0) [cytosol]

36. Octadecenoate transport via proton symport
   H+ [periplasm] + Octadecenoate (n-C18:1) [periplasm] => H+ [cytosol] + Octadecenoate (n-C18:1) [cytosol]

37. Sulfate transport in via proton symport
   H+ [extracellular space] + Sulfate [extracellular space] => H+ [cytosol] + Sulfate [cytosol]
   Genes: WP_068449193.1 or WP_068450671.1

38. Sulfur diffusion
   Sulfur [extracellular space] <=> Sulfur [cytosol]
   Genes: none (spontaneous)

39. Thymidine transport in via proton symport
   H+ [extracellular space] + Thymidine [extracellular space] => H+ [cytosol] + Thymidine [cytosol]
   Genes: WP_068448762.1

40. Trehalose transport via PEP:Pyr PTS, EC 2.7.1.69
   Phosphoenolpyruvate [cytosol] + Trehalose [extracellular space] => Pyruvate [cytosol] + Alpha,alpha'-Trehalose 6-phosphate [cytosol]

41. Tetradecanoate transport via proton symport
   H+ [periplasm] + Tetradecanoate (n-C14:0) [periplasm] => H+ [cytosol] + Tetradecanoate (n-C14:0) [cytosol]

42. L valine reversible transport via proton symport
   H+ [extracellular space] + L-Valine [extracellular space] <=> H+ [cytosol] + L-Valine [cytosol]
   Genes: WP_068447506.1

Subsystem: Transport